MapMan bin: Protein homeostasis > proteolysis > serine-type peptidase activities > S8-class protease (subtilisin) families
Species: Oryza sativa Kitaake
Database: MapMan bin assignment (PLAZA 5.0)
Identifier: 19.4.2.1
Parent bin: Protein homeostasis > proteolysis > serine-type peptidase activities
Child terms with annotated genes: Protein homeostasis > proteolysis > serine-type peptidase activities > S8-class protease (subtilisin) families > protease (SBT1) (11); Protein homeostasis > proteolysis > serine-type peptidase activities > S8-class protease (subtilisin) families > protease (SBT2) (3); Protein homeostasis > proteolysis > serine-type peptidase activities > S8-class protease (subtilisin) families > protease (SBT3) (2); Protein homeostasis > proteolysis > serine-type peptidase activities > S8-class protease (subtilisin) families > protease (SBT5) (8); Protein homeostasis > proteolysis > serine-type peptidase activities > S8-class protease (subtilisin) families > protease (SBT6.1) (1); Protein homeostasis > proteolysis > serine-type peptidase activities > S8-class protease (subtilisin) families > protease (SBT6.2) (1)

Protein homeostasis > proteolysis > serine-type peptidase activities > S8-class protease (subtilisin) families > protease (SBT1) (11):
OsKitaake01g413400, OsKitaake01g413500, OsKitaake02g355400, OsKitaake03g106900, OsKitaake03g251600, OsKitaake03g348000, OsKitaake04g232100, OsKitaake05g173700, OsKitaake08g174100, OsKitaake09g115100, OsKitaake10g084300

Protein homeostasis > proteolysis > serine-type peptidase activities > S8-class protease (subtilisin) families > protease (SBT2) (3):
OsKitaake01g339900, OsKitaake04g212600, OsKitaake06g269600

Protein homeostasis > proteolysis > serine-type peptidase activities > S8-class protease (subtilisin) families > protease (SBT3) (2):
OsKitaake03g045900, OsKitaake09g174400

Protein homeostasis > proteolysis > serine-type peptidase activities > S8-class protease (subtilisin) families > protease (SBT5) (8):
- OsKitaake01g126600
- OsKitaake01g293600
- OsKitaake01g311000
- OsKitaake02g077700
- OsKitaake06g210600
- OsKitaake08g114500
- OsKitaake09g139900
- OsKitaake09g142400

Protein homeostasis > proteolysis > serine-type peptidase activities > S8-class protease (subtilisin) families > protease (SBT6.1) (1):
OsKitaake06g045700

Protein homeostasis > proteolysis > serine-type peptidase activities > S8-class protease (subtilisin) families > protease (SBT6.2) (1):
- OsKitaake02g278100
